Organism: Marchantia polymorpha
Source: MapMan bin assignment (MapMan store resource 538)

Biosynthesis (1):
mapoly0075s0089

Perception and signal transduction (3):
mapoly0006s0101, mapoly0113s0006, mapoly0152s0026

MapMan bin: Phytohormone action > strigolactone
Identifier: 11.9
Parent bin: Phytohormone action
Child terms with annotated genes: Phytohormone action > strigolactone > biosynthesis (1); Phytohormone action > strigolactone > perception and signal transduction (3)
